L-lysine biosynthesis IV in Penicillium freii
Subsystem of Pfreii (Penicillium-GEMs), a genome-scale metabolic model of Penicillium freii. It holds 7 reactions and 7 genes.
The model file names no subsystems; reactions are grouped by the subsystem or pathway that their identifiers have in BiGG, VMH, KEGG or MetaCyc, so a group may be only a fragment of its pathway.

- NADPH + (S)-2-amino-6-oxohexanoate + L-glutamate (GLT_CCO-CYTOSOL) + H+ (PROTON_CCO-CYTOSOL) -> H2O + NADP+ + L-saccharopine. no name ENZRXN3O-368, encoded by KUM66306.1.
- NAD+ + H2O + L-saccharopine -> NADH + 2-oxoglutarate + H+ (PROTON_CCO-CYTOSOL) + L-lysine (LYS_CCO-CYTOSOL). no name ENZRXN3O-1235, encoded by KUM63281.1.
- H2O + 2-oxoglutarate + acetyl-CoA -> CoA + (2R)-homocitrate + H+ (PROTON_CCO-CYTOSOL). no name ENZRXN-582, encoded by KUM64128.1.
- (2R)-homocitrate -> H2O + cis-homoaconitate. no name ENZRXN3O-321, encoded by KUM64789.1.
- H2O + cis-homoaconitate -> (1R,2S)-homoisocitrate. no name ENZRXN-15959, encoded by KUM57111.1.
- (1R,2S)-homoisocitrate + NAD+ -> NADH + 2-oxoadipate + CO2. no name ENZRXN-7009, encoded by KUM63471.1.
- 2-oxoglutarate + L-2-aminoadipate <-> L-glutamate (GLT_CCO-CYTOSOL) + 2-oxoadipate. no name ENZRXN-12878, encoded by KUM61892.1.

Genes: KUM66306.1, KUM64128.1, KUM63471.1, KUM61892.1, KUM57111.1, KUM63281.1, KUM64789.1